Glutathione metabolism in Pseudomonas indica

Class: Sulfur metabolism. Proteins placed by automatic annotation (unreviewed entries).

Member: gamma-glutamyltransferase (EC 2.3.2.2); glutathione gamma-glutamate hydrolase (EC 3.4.19.13). Genes: SAMN05216186_1046 (A0A1G8YIN5)
  an N-terminal (5-L-glutamyl)-[peptide] + an alpha-amino acid = 5-L-glutamyl amino acid + an N-terminal L-alpha-aminoacyl-[peptide] [RHEA:23904]
  glutathione + H2O = L-cysteinylglycine + L-glutamate [RHEA:28807]
  an S-substituted glutathione + H2O = an S-substituted L-cysteinylglycine + L-glutamate [RHEA:59468]
